One subsystem of AGORA2 Dialister succinatiphilus YIT 11850, a genome-scale metabolic model of Dialister succinatiphilus YIT 11850, version 2.01: 40 reactions and 20 genes.

1. R07384
   CMP + 2 H+ + Plasmenylethanolamine <-> 1-Alkenyl-2-acylglycerol + CDP-ethanolamine(1-)  (cytosol)
   Genes: g.27482.CDS.392

2. CDP-glycerol polyglycerophosphate glycerophosphotransferase
   N-Acetyl-beta-D-mannosaminyl-1,4-N-acetyl-D- glucosaminyldiphosphoundecaprenol + 45 CDPglycerol <-> 45 CMP + 45 H+ + Prenol-45n teichoic acid  (cytosol)
   Genes: (g.27482.CDS.346 or g.27482.CDS.106) and unknown gene

3. Ethanolamine ammonia-lyase, EC 4.3.1.7
   Ethanolamine -> Acetaldehyde + Ammonium  (cytosol)
   Genes: g.27482.CDS.1810

4. glucosamine-1-phosphate N-acetyltransferase, EC 2.3.1.157
   Acetyl-CoA + D-Glucosamine 1-phosphate -> N-Acetyl-D-glucosamine 1-phosphate + CoA + H+  (cytosol)
   Genes: 742743.3.879_5_4.peg

5. Hexadecanoyl(palmitoyl)-glycerol-3-phosphate O-acyltransferase
   Glycerol 3-phosphate + fa6coa,Iso-C16:0 CoA Isohexadecanoyl-CoA <-> 1-hexadecanoyl-sn-glycerol 3-phosphate + CoA  (cytosol)
   Genes: g.27482.CDS.1786 and g.27482.CDS.187

6. phosphoglucosamine mutase, EC 5.4.2.10
   D-Glucosamine 1-phosphate <-> D-Glucosamine 6-phosphate  (cytosol)
   Genes: 742743.3.184_3.peg

7. Stearoyl-glycerol-3-phosphate O-acyltransferase
   Glycerol 3-phosphate + Stearoyl-CoA (n-C18:0CoA) -> 1-octadecanoyl-sn-glycerol 3-phosphate + CoA  (cytosol)
   Genes: g.27482.CDS.187 and g.27482.CDS.1786

8. Tetradecanoyl-CoA(myristoyl)-glycerol-3-phosphate O-acyltransferase
   Glycerol 3-phosphate + Tetradecanoyl-CoA (n-C14:0CoA) <-> 1-tetradecanoyl-sn-glycerol 3-phosphate + CoA  (cytosol)
   Genes: g.27482.CDS.187 and g.27482.CDS.1786

9. DTDP-4-Dehydrorhamnose 3, 5-Epimerase, EC 5.1.3.13
   dTDP-4-dehydro-6-deoxy-alpha-D-glucose(2-) -> dTDP-4-dehydro-6-deoxy-L-mannose(2-)  (cytosol)

10. myristoyl-lipoteichoic acid synthesis (n=24), linked, unsubstituted, EC 2.7.8.12
   24 CDPglycerol + Diglucosyl-1,2 dimyristoylglycerol <-> 24 CMP + 24 H+ + Myristoyllipoteichoic acid (n=24), linked, unsubstituted  (cytosol)
   Genes: g.27482.CDS.106 or g.27482.CDS.346

11. myristoyl-lipoteichoic acid synthesis (n=24), linked, N-acetylglucosamine substituted, EC 2.7.8.-
   Myristoyllipoteichoic acid (n=24), linked, unsubstituted + 24 UDP-N-acetyl-alpha-D-glucosamine(2-) <-> 24 H+ + Myristoyllipoteichoic acid (n=24), linked, N-acetyl-D-glucosamine + 24 UDP  (cytosol)
   Genes: g.27482.CDS.1516

12. palmitoyl-lipoteichoic acid synthesis (n=24), linked, unsubstituted, EC 2.7.8.12
   24 CDPglycerol + Diglucosyl-1,2 dipalmitoylglycerol <-> 24 CMP + 24 H+ + Palmitoyllipoteichoic acid (n=24), linked, unsubstituted  (cytosol)
   Genes: g.27482.CDS.346 or g.27482.CDS.106

13. palmitoyl-lipoteichoic acid synthesis (n=24), linked, N-acetylglucosamine substituted, EC 2.7.8.-
   Palmitoyllipoteichoic acid (n=24), linked, unsubstituted + 24 UDP-N-acetyl-alpha-D-glucosamine(2-) <-> 24 H+ + Palmitoyllipoteichoic acid (n=24), linked, N-acetyl-D-glucosamine + 24 UDP  (cytosol)
   Genes: g.27482.CDS.1516

14. stearoyl-lipoteichoic acid synthesis (n=24), linked, unsubstituted, EC 2.7.8.12
   24 CDPglycerol + Diglucosyl-1,2 distearoylglycerol <-> 24 CMP + 24 H+ + Stearoyllipoteichoic acid (n=24), linked, unsubstituted  (cytosol)
   Genes: g.27482.CDS.106 or g.27482.CDS.346

15. stearoyl-lipoteichoic acid synthesis (n=24), linked, N-acetylglucosamine substituted, EC 2.7.8.-
   Stearoyllipoteichoic acid (n=24), linked, unsubstituted + 24 UDP-N-acetyl-alpha-D-glucosamine(2-) <-> 24 H+ + Stearoyllipoteichoic acid (n=24), linked, N-acetyl-D-glucosamine + 24 UDP  (cytosol)
   Genes: g.27482.CDS.1516

16. anteisopentadecanoyl-lipoteichoic acid synthesis (n=24), linked, unsubstituted, EC 2.7.8.12
   24 CDPglycerol + Diglucosyl-1,2 dianteisopentadecanoylglycerol <-> Anteisopentadecanoyllipoteichoic acid (n=24), linked, unsubstituted + 24 CMP + 24 H+  (cytosol)
   Genes: g.27482.CDS.346 or g.27482.CDS.106

17. anteisopentadecanoyl-lipoteichoic acid synthesis (n=24), linked, N-acetylglucosamine substituted, EC 2.7.8.-
   Anteisopentadecanoyllipoteichoic acid (n=24), linked, unsubstituted + 24 UDP-N-acetyl-alpha-D-glucosamine(2-) <-> Anteisopentadecanoyllipoteichoic acid (n=24), linked, N-acetyl-D-glucosamine + 24 H+ + 24 UDP  (cytosol)
   Genes: g.27482.CDS.1516

18. anteisoheptadecanoyl-lipoteichoic acid synthesis (n=24), linked, unsubstituted, EC 2.7.8.12
   24 CDPglycerol + Diglucosyl-1,2 dianteisoheptadecanoylglycerol <-> Anteisoheptadecanoyllipoteichoic acid (n=24), linked, unsubstituted + 24 CMP + 24 H+  (cytosol)
   Genes: g.27482.CDS.106 or g.27482.CDS.346

19. anteisoheptadecanoyl-lipoteichoic acid synthesis (n=24), linked, N-acetylglucosamine substituted, EC 2.7.8.-
   Anteisoheptadecanoyllipoteichoic acid (n=24), linked, unsubstituted + 24 UDP-N-acetyl-alpha-D-glucosamine(2-) <-> Anteisoheptadecanoyllipoteichoic acid (n=24), linked, N-acetyl-D-glucosamine + 24 H+ + 24 UDP  (cytosol)
   Genes: g.27482.CDS.1516

20. isotetradecanoyl-lipoteichoic acid synthesis (n=24), linked, unsubstituted, EC 2.7.8.12
   24 CDPglycerol + Diglucosyl-1,2 diisotetradecanoylglycerol <-> 24 CMP + 24 H+ + Isotetradecanoyllipoteichoic acid (n=24), linked, unsubstituted  (cytosol)
   Genes: g.27482.CDS.346 or g.27482.CDS.106

21. isotetradecanoyl-lipoteichoic acid synthesis (n=24), linked, N-acetylglucosamine substituted, EC 2.7.8.-
   Isotetradecanoyllipoteichoic acid (n=24), linked, unsubstituted + 24 UDP-N-acetyl-alpha-D-glucosamine(2-) <-> 24 H+ + Isotetradecanoyllipoteichoic acid (n=24), linked, N-acetyl-D-glucosamine + 24 UDP  (cytosol)
   Genes: g.27482.CDS.1516

22. isopentadecanoyl-lipoteichoic acid synthesis (n=24), linked, unsubstituted, EC 2.7.8.12
   24 CDPglycerol + Diglucosyl-1,2 diisopentadecanoylglycerol <-> 24 CMP + 24 H+ + Isopentadecanoyllipoteichoic acid (n=24), linked, unsubstituted  (cytosol)
   Genes: g.27482.CDS.106 or g.27482.CDS.346

23. isopentadecanoyl-lipoteichoic acid synthesis (n=24), linked, N-acetylglucosamine substituted, EC 2.7.8.-
   Isopentadecanoyllipoteichoic acid (n=24), linked, unsubstituted + 24 UDP-N-acetyl-alpha-D-glucosamine(2-) <-> 24 H+ + Isopentadecanoyllipoteichoic acid (n=24), linked, N-acetyl-D-glucosamine + 24 UDP  (cytosol)
   Genes: g.27482.CDS.1516

24. isohexadecanoyl-lipoteichoic acid synthesis (n=24), linked, unsubstituted, EC 2.7.8.12
   24 CDPglycerol + Diglucosyl-1,2 diisohexadecanoylglycerol <-> 24 CMP + 24 H+ + Isohexadecanoyllipoteichoic acid (n=24), linked, unsubstituted  (cytosol)
   Genes: g.27482.CDS.106 or g.27482.CDS.346

25. isohexadecanoyl-lipoteichoic acid synthesis (n=24), linked, N-acetylglucosamine substituted, EC 2.7.8.-
   Isohexadecanoyllipoteichoic acid (n=24), linked, unsubstituted + 24 UDP-N-acetyl-alpha-D-glucosamine(2-) <-> 24 H+ + Isohexadecanoyllipoteichoic acid (n=24), linked, N-acetyl-D-glucosamine + 24 UDP  (cytosol)
   Genes: g.27482.CDS.1516

26. isoheptadecanoyl-lipoteichoic acid synthesis (n=24), linked, unsubstituted, EC 2.7.8.12
   24 CDPglycerol + Diglucosyl-1,2 diisoheptadecanoylglycerol <-> 24 CMP + 24 H+ + Isoheptadecanoyllipoteichoic acid (n=24), linked, unsubstituted  (cytosol)
   Genes: g.27482.CDS.106 or g.27482.CDS.346

27. isoheptadecanoyl-lipoteichoic acid synthesis (n=24), linked, N-acetylglucosamine substituted, EC 2.7.8.-
   Isoheptadecanoyllipoteichoic acid (n=24), linked, unsubstituted + 24 UDP-N-acetyl-alpha-D-glucosamine(2-) <-> 24 H+ + Isoheptadecanoyllipoteichoic acid (n=24), linked, N-acetyl-D-glucosamine + 24 UDP  (cytosol)
   Genes: g.27482.CDS.1516

28. UDP-N-acetylenolpyruvoylglucosamine reductase, EC 1.1.1.158
   H+ + NADPH + UDP-N-acetyl-3-O-(1-carboxyvinyl)-D-glucosamine -> NADP+ + UDP-N-acetylmuramate  (cytosol)
   Genes: g.27482.CDS.853 or g.27482.CDS.1360

29. UDP-N-acetylmuramoyl-L-alanine synthetase, EC 6.3.2.8
   L-alanine + ATP + UDP-N-acetylmuramate -> ADP + H+ + phosphate + UDP-N-acetylmuramoyl-L-alanine  (cytosol)
   Genes: g.27482.CDS.10

30. UDP-N-acetylmuramoyl-L-alanyl-D-glutamate synthetase, EC 6.3.2.9
   ATP + D-Glutamate + UDP-N-acetylmuramoyl-L-alanine -> ADP + H+ + phosphate + UDP-N-acetylmuramoyl-L-alanyl-D-glutamate  (cytosol)
   Genes: g.27482.CDS.605

31. UDP-N-acetylmuramoyl-L-alanyl-D-glutamyl-meso-2,6-diaminopimelate synthetase, EC 6.3.2.13
   meso-2,6-Diaminoheptanedioate + ATP + UDP-N-acetylmuramoyl-L-alanyl-D-glutamate -> ADP + H+ + phosphate + UDP-N-acetylmuramoyl-L-alanyl-D-gamma-glutamyl-meso-2,6-diaminopimelate  (cytosol)
   Genes: g.27482.CDS.942

32. UDP-N-acetylmuramoyl-L-alanyl-D-glutamyl-meso-2,6-diaminopimeloyl-D-alanyl-D-alanine synthetase, EC 6.3.2.15
   D-Alanyl-D-alanine + ATP + UDP-N-acetylmuramoyl-L-alanyl-D-gamma-glutamyl-meso-2,6-diaminopimelate -> ADP + H+ + phosphate + UDP-N-acetylmuramoyl-L-alanyl-D-glutamyl-meso-2,6-diaminopimeloyl-D-alanyl-D-alanine  (cytosol)
   Genes: g.27482.CDS.165

33. phospho-N-acetylmuramoyl-pentapeptide-transferase (meso-2,6-diaminopimelate), EC 2.7.8.13
   Undecaprenyl phosphate + UDP-N-acetylmuramoyl-L-alanyl-D-glutamyl-meso-2,6-diaminopimeloyl-D-alanyl-D-alanine -> Undecaprenyl-diphospho-N-acetylmuramoyl-L-alanyl-D-glutamyl-meso-2,6-diaminopimeloyl-D-alanyl-D-alanine + UMP  (cytosol)
   Genes: g.27482.CDS.392

34. UDP-N-acetylglucosamine-N-acetylmuramyl-(pentapeptide)pyrophosphoryl-undecaprenol N-acetylglucosamine transferase, EC 2.4.1.227
   UDP-N-acetyl-alpha-D-glucosamine(2-) + Undecaprenyl-diphospho-N-acetylmuramoyl-L-alanyl-D-glutamyl-meso-2,6-diaminopimeloyl-D-alanyl-D-alanine -> H+ + Undecaprenyl-diphospho-N-acetylmuramoyl-(N-acetylglucosamine)-L-ala-D-glu-meso-2,6-diaminopimeloyl-D-ala-D-ala + UDP  (cytosol)
   Genes: g.27482.CDS.734

35. Peptidoglycan subunit synthesis
   Peptidoglycan polymer (n-1 subunits) + H+ + Undecaprenyl-diphospho-N-acetylmuramoyl-(N-acetylglucosamine)-L-ala-D-glu-meso-2,6-diaminopimeloyl-D-ala-D-ala -> Peptidoglycan polymer (n subunits) + CO2 + Undecaprenyl diphosphate  (cytosol)
   Genes: g.27482.CDS.1774 or g.27482.CDS.2122

36. undecaprenyl-diphosphatase, EC 3.6.1.27
   H2O + Undecaprenyl diphosphate -> H+ + phosphate + Undecaprenyl phosphate  (cytosol)
   Genes: g.27482.CDS.907

37. UDP-N-acetylglucosamine:undecaprenylphosphate N-acetylglucosamine -1-phosphate transferase, EC 2.7.8.33
   UDP-N-acetyl-alpha-D-glucosamine(2-) + Undecaprenyl phosphate -> UMP + Undecaprenyl diphospho N-acetyl-glucosamine  (cytosol)
   Genes: g.27482.CDS.1516

38. phospho-N-acetylmuramoyl-pentapeptide-transferase (gamma-glutamate), EC 2.7.8.13
   UDP-N-acetylmuramoyl-L-alanyl-gamma-D-glutamyl-L-lysyl-D-alanyl-D-alanine + Undecaprenyl phosphate -> Undecaprenyl-diphospho-N-acetylmuramoyl-L-alanyl-gamma-D-glutamyl-L-lysyl-D-alanyl-D-alanine + UMP  (cytosol)
   Genes: g.27482.CDS.392

39. UDP-N-acetylglucosamine-N-acetylmuramyl-(pentapeptide)pyrophosphoryl-undecaprenol N-acetylglucosamine transferase, EC 2.4.1.227
   Undecaprenyl-diphospho-N-acetylmuramoyl-L-alanyl-gamma-D-glutamyl-L-lysyl-D-alanyl-D-alanine + UDP-N-acetyl-alpha-D-glucosamine(2-) -> H+ + Undecaprenyl-diphospho-N-acetylmuramoyl-(N-acetylglucosamine)-L-alanyl-gamma-D-glutamyl-L-lysyl-D-alanyl-D-alanine + UDP  (cytosol)
   Genes: g.27482.CDS.734

40. Undecaprenyl diphosphate synthase, EC 2.5.1.31
   Farnesyl diphosphate + 8 Isopentenyl diphosphate -> 8 Diphosphate + Undecaprenyl diphosphate  (cytosol)
   Genes: g.27482.CDS.218

Subsystem: Cell wall biosynthesis